Organism: Solanum lycopersicum
Source: MapMan bin assignment (PLAZA 5.0)

Ribitol kinase (1):
- LOC101244198 (FGGY carbohydrate kinase domain-containing protein)

Hydrolase (1):
LOC101259936

Synthetase (1):
LOC101268091

Pyrophosphatase (1):
- LOC101263980 (nudix hydrolase 23, chloroplastic)

Monofunctional GTP cyclohydrolase II (1):
Solyc11g073160.3

Bifunctional GTP cyclohydrolase II (RibA) and DHBP synthase (2):
- LOC101263963 (bifunctional riboflavin biosynthesis protein RIBA 1, chloroplastic-like)
- ribA (GTP cyclohydrolase II / 3,4-dihydroxy-2-butanone-4-phosphate synthase)

Pyrimidine deaminase (1):
- LOC101263546 (riboflavin biosynthesis protein PYRD, chloroplastic)

Pyrimidine reductase (1):
LOC101248871

Pyrimidine phosphatase (1):
- LOC101258773 (5-amino-6-(5-phospho-D-ribitylamino)uracil phosphatase, chloroplastic)

Lumazine synthase (2):
LOC101259864, LOC101251867

Riboflavin synthase (1):
- LOC101265745 (riboflavin synthase)

Riboflavin kinase (1):
LOC101254050

MapMan bin: Coenzyme metabolism > FMN/FAD biosynthesis
Identifier: 7.10
Parent bin: Coenzyme metabolism
Child terms with annotated genes: Coenzyme metabolism > FMN/FAD biosynthesis > ribitol kinase (1); Coenzyme metabolism > FMN/FAD biosynthesis > FMN hydrolase (1); Coenzyme metabolism > FMN/FAD biosynthesis > FAD synthetase (RibF) (1); Coenzyme metabolism > FMN/FAD biosynthesis > FAD pyrophosphatase (1); Coenzyme metabolism > FMN/FAD biosynthesis > monofunctional GTP cyclohydrolase II (RibA) (1); Coenzyme metabolism > FMN/FAD biosynthesis > bifunctional GTP cyclohydrolase II (RibA) and DHBP synthase (RibB) (2); Coenzyme metabolism > FMN/FAD biosynthesis > pyrimidine deaminase (PyrD) (1); Coenzyme metabolism > FMN/FAD biosynthesis > pyrimidine reductase (PyrR) (1); Coenzyme metabolism > FMN/FAD biosynthesis > pyrimidine phosphatase (PyrP) (1); Coenzyme metabolism > FMN/FAD biosynthesis > lumazine synthase (RibE) (2); Coenzyme metabolism > FMN/FAD biosynthesis > riboflavin synthase (RibC) (1); Coenzyme metabolism > FMN/FAD biosynthesis > riboflavin kinase (1)
